Organism: Gossypium hirsutum
Source: MapMan bin assignment (PLAZA 5.0)

Genes assigned to this bin (2):
- Gohir.D01G126866
- Gohir.D12G022150

MapMan bin: Enzyme classification > EC_1 oxidoreductases > EC_1.11 oxidoreductase acting on peroxide as acceptor
Identifier: 50.1.11
Parent bin: Enzyme classification > EC_1 oxidoreductases
